Organism: Marinomonas spartinae. Proteins placed by automatic annotation (unreviewed entries).

Sub-pathway: pyridoxal 5'-phosphate from pyridoxine 5'-phosphate
Step 1 of 1: pyridoxal 5'-phosphate synthase (EC 1.4.3.5). Genes: pdxH (MSP8886_01985, A0A1A8TDP7)
  pyridoxine 5'-phosphate + O2 = pyridoxal 5'-phosphate + H2O2 [RHEA:15149]
  pyridoxamine 5'-phosphate + O2 + H2O = pyridoxal 5'-phosphate + H2O2 + NH4(+) [RHEA:15817]

Pathway: pyridoxal 5'-phosphate salvage (cofactor metabolism) in Marinomonas spartinae.
